# Protein biosynthesis > aminoacyl-tRNA synthetase activities > cysteine-tRNA ligase

Organism: Musa acuminata
Source: MapMan bin assignment (PLAZA 5.0)

Genes assigned to this bin (3):
- Ma01_g03550
- Ma01_g20080
- Ma05_g24170

Identifier: 17.2.5
Parent bin: Protein biosynthesis > aminoacyl-tRNA synthetase activities
